Organism: Lactuca sativa
Source: MapMan bin assignment (PLAZA 5.0)

Genes assigned to this bin (4):
Lsat_1_v5_gn_5_178600, Lsat_1_v5_gn_7_50180, Lsat_1_v5_gn_8_87881, Lsat_1_v5_gn_9_18041

MapMan bin: Protein biosynthesis > ribosome biogenesis > large ribosomal subunit (LSU) > LSU proteome > component RPL32
Identifier: 17.1.2.1.33
Parent bin: Protein biosynthesis > ribosome biogenesis > large ribosomal subunit (LSU) > LSU proteome
